Organism: Triticum dicoccoides
Source: MapMan bin assignment (PLAZA 5.0)

Genes assigned to this bin (2):
- LOC119301200 (meiotic nuclear division protein 1 homolog)
- LOC119308741 (meiotic nuclear division protein 1 homolog)

MapMan bin: Cell cycle organisation > mitosis and meiosis > meiotic recombination > DNA strand exchange > HOP2-MND1 presynaptic filament stabilization complex > component MND1
Identifier: 13.3.5.4.5.1
Parent bin: Cell cycle organisation > mitosis and meiosis > meiotic recombination > DNA strand exchange > HOP2-MND1 presynaptic filament stabilization complex
